L-proline biosynthesis in Micromonospora parathelypteridis

Class: Amino-acid biosynthesis. Proteins placed by automatic annotation (unreviewed entries).

Sub-pathway: L-glutamate 5-semialdehyde from L-glutamate
Step 1 of 2: glutamate 5-kinase (EC 2.7.2.11). Genes: proB (HNR20_002192, A0A840VLS3)
  L-glutamate + ATP = L-glutamyl 5-phosphate + ADP [RHEA:14877]
Step 2 of 2: glutamate-5-semialdehyde dehydrogenase (EC 1.2.1.41). Genes: proA (HNR20_002193, A0A840VXG9)
  L-glutamate 5-semialdehyde + phosphate + NADP(+) = L-glutamyl 5-phosphate + NADPH + H(+) [RHEA:19541]

Sub-pathway: L-proline from L-glutamate 5-semialdehyde
Step 1 of 1: pyrroline-5-carboxylate reductase (EC 1.5.1.2). Genes: proC (HNR20_001149, A0A840VRL5)
  L-proline + NAD(+) = (S)-1-pyrroline-5-carboxylate + NADH + 2 H(+) [RHEA:14105]
  L-proline + NADP(+) = (S)-1-pyrroline-5-carboxylate + NADPH + 2 H(+) [RHEA:14109]

Not placed at a step:
Other members. Genes: HNR20_001807 (A0A840VK76)
